Tricarboxylic acid cycle in Actinomadura luteofluorescens

Class: Carbohydrate metabolism. Proteins placed by automatic annotation (unreviewed entries).

Sub-pathway: (S)-malate from fumarate
Step 1 of 1: fumarate hydratase (EC 4.2.1.2). Genes: fumC (BJY14_002728, A0A7Y9EG28)
  (S)-malate = fumarate + H2O [RHEA:12460]

Sub-pathway: isocitrate from oxaloacetate
Step 1 of 2: citrate synthase (unknown stereospecificity) (EC 2.3.3.16); citrate (Si)-synthase (EC 2.3.3.1). Genes: BJY14_008098 (A0A7Y9ES40)
  oxaloacetate + acetyl-CoA + H2O = citrate + CoA + H(+) [RHEA:16845]
Step 2 of 2: aconitate hydratase (EC 4.2.1.3). Genes: BJY14_006954 (A0A7Y9ENN8)
  citrate = D-threo-isocitrate [RHEA:10336]

Sub-pathway: succinyl-CoA from 2-oxoglutarate (dehydrogenase route)
Step 1 of 1: dihydrolipoyllysine-residue succinyltransferase (EC 2.3.1.61); oxoglutarate dehydrogenase (succinyl-transferring) (EC 1.2.4.2). Genes: BJY14_002239 (A0A7Y9EEF7)
  N(6)-[(R)-dihydrolipoyl]-L-lysyl-[protein] + succinyl-CoA = N(6)-[(R)-S(8)-succinyldihydrolipoyl]-L-lysyl-[protein] + CoA [RHEA:15213]
  N(6)-[(R)-lipoyl]-L-lysyl-[protein] + 2-oxoglutarate + H(+) = N(6)-[(R)-S(8)-succinyldihydrolipoyl]-L-lysyl-[protein] + CO2 [RHEA:12188]

Sub-pathway: succinate from succinyl-CoA (ligase route)
Step 1 of 1: succinate--CoA ligase (ADP-forming) (EC 6.2.1.5); succinate--CoA ligase (GDP-forming) (EC 6.2.1.4). Genes: sucC (BJY14_005277, A0A7Y9EK71), sucD (BJY14_005278, A0A7Y9ELE0)
  succinate + ATP + CoA = succinyl-CoA + ADP + phosphate [RHEA:17661]
  GTP + succinate + CoA = succinyl-CoA + GDP + phosphate [RHEA:22120]

Not placed at a step:
Other members. Genes: BJY14_003072 (A0A7Y9EG20), BJY14_007824 (A0A7Y9EQC8), BJY14_000678 (A0A7Y9JDA3)
